A KEGG organism pathway
Organism: Marinomonas primoryensis (Prokaryotes > Bacteria > other Gammaproteobacteria > Marinomonas)
Genes are placed on KEGG's reference pathway by orthology. The organism may not use every step.

[Reactions]
5-Carboxy-2-pentenoyl-CoA => (3S)-3-Hydroxyadipyl-CoA. 5-Carboxy-2-pentenoyl-CoA + H2O <=> (3S)-3-Hydroxyadipyl-CoA (R06942, EC 4.2.1.17). Catalysed by enoyl-CoA hydratase: paaF (MP3633_1155); 3-hydroxyacyl-CoA dehydrogenase / enoyl-CoA hydratase / 3-hydroxybutyryl-CoA epimerase / enoyl-CoA isomerase: MP3633_2468.
(3S)-3-Hydroxyadipyl-CoA => 3-Oxoadipyl-CoA. (3S)-3-Hydroxyadipyl-CoA + NAD+ <=> 3-Oxoadipyl-CoA + NADH + H+ (R06941, EC 1.1.1.35). Catalysed by 3-hydroxyacyl-CoA dehydrogenase / enoyl-CoA hydratase / 3-hydroxybutyryl-CoA epimerase / enoyl-CoA isomerase: MP3633_2468.

Name of this pathway: Caprolactam degradation - Marinomonas primoryensis
KEGG pathway mpri00930
Class: Metabolism > Xenobiotics biodegradation and metabolism
